A KEGG organism pathway
Organism: Bergeyella porcorum (Prokaryotes > Bacteria > Bacteroidota > Bergeyella)
Genes are placed on KEGG's reference pathway by orthology. The organism may not use every step.

Reaction sequence 1
1. L-Aspartate => Iminoaspartate. L-Aspartate + Oxygen <=> Iminoaspartate + Hydrogen peroxide (R00481, EC 1.4.3.16). Catalysed by L-aspartate oxidase: nadB (BPO_1751).
2. Iminoaspartate => Quinolinate. Quinolinate + 2 H2O + Orthophosphate <=> Iminoaspartate + Glycerone phosphate (R04292, EC 2.5.1.72). Catalysed by quinolinate synthase: nadA (BPO_1988).
3. Quinolinate => Nicotinate D-ribonucleotide. Nicotinate D-ribonucleotide + Diphosphate + CO2 <=> Quinolinate + 5-Phospho-alpha-D-ribose 1-diphosphate (R03348, EC 2.4.2.19). Catalysed by nicotinate-nucleotide pyrophosphorylase (carboxylating): nadC (BPO_1752).
4. Nicotinate D-ribonucleotide <=> Deamino-NAD+. ATP + Nicotinate D-ribonucleotide <=> Diphosphate + Deamino-NAD+ (R03005, EC 2.7.7.18). Catalysed by nicotinate-nucleotide adenylyltransferase: nadD (BPO_0988).
5. Deamino-NAD+ => NAD+. ATP + Deamino-NAD+ + Ammonia <=> AMP + Diphosphate + NAD+ (R00189, EC 6.3.1.5). Catalysed by NAD+ synthase: nadE (BPO_2385).

Further reactions
Succinate semialdehyde => Succinate. Succinate semialdehyde + NAD+ + H2O <=> Succinate + NADH + H+ (R00713, EC 1.2.1.16). Catalysed by succinate-semialdehyde dehydrogenase / glutarate-semialdehyde dehydrogenase: gabD (BPO_2020).
Succinate semialdehyde => Succinate. Succinate semialdehyde + NADP+ + H2O <=> Succinate + NADPH + H+ (R00714, EC 1.2.1.16, 1.2.1.79). Catalysed by succinate-semialdehyde dehydrogenase / glutarate-semialdehyde dehydrogenase: gabD.
Nicotinate D-ribonucleotide <=> Nicotinate. Nicotinate D-ribonucleotide + Diphosphate + ADP + Orthophosphate <=> Nicotinate + 5-Phospho-alpha-D-ribose 1-diphosphate + ATP + H2O + H+ (R01724, EC 6.3.4.21). Catalysed by nicotinate phosphoribosyltransferase: pncB (BPO_1021).
Nicotinate D-ribonucleotide => Nicotinate D-ribonucleoside. Nicotinate D-ribonucleotide + H2O <=> Nicotinate D-ribonucleoside + Orthophosphate (R03346, EC 3.1.3.5). Catalysed by 5'-nucleotidase: BPO_0790, BPO_0893; 5'/3'-nucleotidase: surE (BPO_1199).
Nicotinate D-ribonucleoside <=> Nicotinate. Nicotinate D-ribonucleoside + Orthophosphate <=> Nicotinate + alpha-D-Ribose 1-phosphate + H+ (R02295, EC 2.4.2.1). Catalysed by purine-nucleoside phosphorylase: punA (BPO_2139); purine-nucleoside phosphorylase: deoD (BPO_0770).
Nicotinamide => Nicotinate. Nicotinamide + H2O <=> Nicotinate + Ammonia (R01268, EC 3.5.1.19). Catalysed by nicotinamidase/pyrazinamidase: pncA (BPO_0132).
Nicotinamide D-ribonucleotide <=> NAD+. ATP + Nicotinamide D-ribonucleotide <=> Diphosphate + NAD+ (R00137, EC 2.7.7.18). Catalysed by nicotinate-nucleotide adenylyltransferase: nadD.
NAD+ => NADP+. ATP + NAD+ <=> ADP + NADP+ (R00104, EC 2.7.1.23). Catalysed by NAD+ kinase: ppnK (BPO_1694).
NAD+ => Nicotinamide. NAD+ + Histone N6-acetyl-L-lysine + H2O <=> Nicotinamide + Histone-L-lysine + O-Acetyl-ADP-ribose + H+ (R10633, EC 2.3.1.286). Catalysed by NAD-dependent protein deacetylase/lipoamidase: npdA (BPO_0183).
NAD+ => Nicotinamide. NAD+ + Protein N6-acetyl-L-lysine + H2O <=> Nicotinamide + Protein lysine + O-Acetyl-ADP-ribose + H+ (R10634, EC 2.3.1.286). Catalysed by NAD-dependent protein deacetylase/lipoamidase: npdA.
Nicotinamide D-ribonucleotide => Nicotinamide-beta-riboside. Nicotinamide D-ribonucleotide + H2O <=> Nicotinamide-beta-riboside + Orthophosphate (R02323, EC 3.1.3.5). Catalysed by 5'-nucleotidase: BPO_0790, BPO_0893; 5'/3'-nucleotidase: surE.
Nicotinamide-beta-riboside <=> Nicotinamide. Nicotinamide-beta-riboside + Orthophosphate <=> Nicotinamide + alpha-D-Ribose 1-phosphate (R02294, EC 2.4.2.1). Catalysed by purine-nucleoside phosphorylase: punA; purine-nucleoside phosphorylase: deoD.

This pathway is Nicotinate and nicotinamide metabolism - Bergeyella porcorum.
KEGG pathway bpor00760
Class: Metabolism > Metabolism of cofactors and vitamins

Modules complete in this genome
NAD biosynthesis, aspartate => quinolinate => NAD (M00115)
